A KEGG organism pathway
Organism: Photorhabdus laumondii subsp. laumondii TTO1 (Prokaryotes > Bacteria > Enterobacteria > Photorhabdus)
The steps and any description are KEGG's general ones. This genome's genes are matched to them by orthology.

Reaction sequence 1:
Step 1: L-Glutamate => L-Glutamyl-tRNA(Glu). tRNA(Glu) + L-Glutamate + ATP <=> L-Glutamyl-tRNA(Glu) + Diphosphate + AMP (R05578, EC 6.1.1.17). Catalysed by glutamyl-tRNA synthetase: gltX (plu1401).
Step 2: L-Glutamyl-tRNA(Glu) => (S)-4-Amino-5-oxopentanoate. L-Glutamyl-tRNA(Glu) + NADPH + H+ <=> (S)-4-Amino-5-oxopentanoate + tRNA(Glu) + NADP+ (R04109, EC 1.2.1.70). Catalysed by glutamyl-tRNA reductase: hemA (plu2069).
Step 3: (S)-4-Amino-5-oxopentanoate => 5-Aminolevulinate. 5-Aminolevulinate <=> (S)-4-Amino-5-oxopentanoate (R02272, EC 5.4.3.8). Catalysed by glutamate-1-semialdehyde 2,1-aminomutase: hemL (plu0902).
Step 4: 5-Aminolevulinate => Porphobilinogen. 2 5-Aminolevulinate <=> Porphobilinogen + 2 H2O (R00036, EC 4.2.1.24). Catalysed by porphobilinogen synthase: hemB (plu4407).
Step 5: Porphobilinogen => Hydroxymethylbilane. 4 Porphobilinogen + H2O <=> Hydroxymethylbilane + 4 Ammonia (R00084, EC 2.5.1.61). Catalysed by hydroxymethylbilane synthase: hemC (plu4644).
Step 6: Hydroxymethylbilane => Uroporphyrinogen III. Hydroxymethylbilane <=> Uroporphyrinogen III + H2O (R03165, EC 4.2.1.75). Catalysed by uroporphyrinogen-III synthase: hemD (plu4645).
Step 7: Uroporphyrinogen III => Coproporphyrinogen III. Uroporphyrinogen III <=> Coproporphyrinogen III + 4 CO2 (R03197, EC 4.1.1.37). Catalysed by uroporphyrinogen decarboxylase: hemE (plu0489).
Step 8: Coproporphyrinogen III => Protoporphyrinogen IX. Coproporphyrinogen III + Oxygen <=> Protoporphyrinogen IX + 2 CO2 + 2 H2O (R03220, EC 1.3.3.3). Catalysed by coproporphyrinogen III oxidase: hemF (plu1383). Alternatively: Coproporphyrinogen III + 2 S-Adenosyl-L-methionine <=> Protoporphyrinogen IX + 2 CO2 + 2 L-Methionine + 2 5'-Deoxyadenosine (R06895, EC 1.3.98.3). Catalysed by oxygen-independent coproporphyrinogen III oxidase: hemN (plu0230).
Step 9: Protoporphyrinogen IX => Protoporphyrin. Protoporphyrinogen IX + 3 Quinone <=> Protoporphyrin + 3 Hydroquinone (R09489, EC 1.3.5.3). Catalysed by menaquinone-dependent protoporphyrinogen oxidase: hemG (plu4398).
Step 10: Protoporphyrin => Heme. Protoporphyrin + Fe2+ <=> Heme + 2 H+ (R00310, EC 4.98.1.1). Catalysed by protoporphyrin/coproporphyrin ferrochelatase: hemH (plu3835).

Reaction sequence 2:
Step 1: Cob(II)yrinate a,c diamide => Adenosyl cobyrinate a,c diamide. 2 ATP + 2 Cob(II)yrinate a,c diamide + [Reduced NADPH---hemoprotein reductase] <=> 2 Triphosphate + 2 Adenosyl cobyrinate a,c diamide + [Oxidized NADPH---hemoprotein reductase] (R12184, EC 2.5.1.17). Catalysed by cob(I)alamin adenosyltransferase: unnamed protein product (plu2964), btuR (plu2451).
Step 2: Adenosyl cobyrinate a,c diamide => Adenosyl cobyrinate hexaamide. Adenosyl cobyrinate a,c diamide + 4 L-Glutamine + 4 ATP + 4 H2O <=> Adenosyl cobyrinate hexaamide + 4 L-Glutamate + 4 Orthophosphate + 4 ADP (R05225, EC 6.3.5.10). Catalysed by adenosylcobyric acid synthase: cbiP (plu2987).
Step 3: Adenosyl cobyrinate hexaamide => Adenosyl cobinamide. ATP + Adenosyl cobyrinate hexaamide + (R)-1-Aminopropan-2-ol <=> ADP + Orthophosphate + Adenosyl cobinamide (R07302, EC 6.3.1.10). Catalysed by adenosylcobinamide-phosphate synthase: cbiB (plu2998).
Step 4: Adenosyl cobinamide => Adenosyl cobinamide phosphate. Adenosyl cobinamide + ATP <=> Adenosyl cobinamide phosphate + ADP (R05221, EC 2.7.1.156). Catalysed by adenosylcobinamide kinase / adenosylcobinamide-phosphate guanylyltransferase: cobU (plu2986). Alternatively: Adenosyl cobinamide + GTP <=> Adenosyl cobinamide phosphate + GDP (R06558, EC 2.7.1.156). Catalysed by adenosylcobinamide kinase / adenosylcobinamide-phosphate guanylyltransferase: cobU.
- Alternative to steps 3-4: Adenosyl cobyrinate hexaamide => Adenosyl cobinamide phosphate. Adenosyl cobyrinate hexaamide + D-1-Aminopropan-2-ol O-phosphate + ATP <=> Adenosyl cobinamide phosphate + ADP + Orthophosphate (R06529, EC 6.3.1.10). Catalysed by adenosylcobinamide-phosphate synthase: cbiB.
Step 5: Adenosyl cobinamide phosphate => Adenosine-GDP-cobinamide. Adenosyl cobinamide phosphate + GTP <=> Adenosine-GDP-cobinamide + Diphosphate (R05222, EC 2.7.7.62). Catalysed by adenosylcobinamide kinase / adenosylcobinamide-phosphate guanylyltransferase: cobU.
Step 6: New starting compound: Dimethylbenzimidazole => N1-(5-Phospho-alpha-D-ribosyl)-5,6-dimethylbenzimidazole. Nicotinate D-ribonucleotide + Dimethylbenzimidazole <=> Nicotinate + N1-(5-Phospho-alpha-D-ribosyl)-5,6-dimethylbenzimidazole + H+ (R04148, EC 2.4.2.21). Catalysed by nicotinate-nucleotide--dimethylbenzimidazole phosphoribosyltransferase: cobT (plu2980).
Step 7: N1-(5-Phospho-alpha-D-ribosyl)-5,6-dimethylbenzimidazole => alpha-Ribazole. N1-(5-Phospho-alpha-D-ribosyl)-5,6-dimethylbenzimidazole + H2O <=> alpha-Ribazole + Orthophosphate (R04594, EC 3.1.3.73). Catalysed by alpha-ribazole phosphatase: cobC (plu2981).
Step 8: Adenosine-GDP-cobinamide + alpha-Ribazole => Cobamide coenzyme. Cobamide coenzyme + GMP <=> Adenosine-GDP-cobinamide + alpha-Ribazole (R05223, EC 2.7.8.26). Catalysed by adenosylcobinamide-GDP ribazoletransferase: cobS (plu2985).

Reaction sequence 3:
Step 1: L-Glutamyl-tRNA(Glu) => (S)-4-Amino-5-oxopentanoate. Reaction R04109 (hemA), as in step 2 of reaction sequence 1.
Step 2: (S)-4-Amino-5-oxopentanoate => 5-Aminolevulinate. Reaction R02272 (hemL), as in step 3 of reaction sequence 1.
Step 3: 5-Aminolevulinate => Porphobilinogen. Reaction R00036 (hemB), as in step 4 of reaction sequence 1.
Step 4: Porphobilinogen => Hydroxymethylbilane. Reaction R00084 (hemC), as in step 5 of reaction sequence 1.
Step 5: Hydroxymethylbilane => Uroporphyrinogen III. Reaction R03165 (hemD), as in step 6 of reaction sequence 1.
Step 6: Uroporphyrinogen III => Precorrin 2. 2 S-Adenosyl-L-methionine + Uroporphyrinogen III <=> 2 S-Adenosyl-L-homocysteine + Precorrin 2 (R03194, EC 2.1.1.107). Catalysed by uroporphyrin-III C-methyltransferase / precorrin-2 dehydrogenase / sirohydrochlorin ferrochelatase: cysG (plu0708); uroporphyrin-III C-methyltransferase: unnamed protein product (plu2968); uroporphyrin-III C-methyltransferase: hemX (plu4646).
Step 7: Precorrin 2 => Sirohydrochlorin. Precorrin 2 + NAD+ <=> Sirohydrochlorin + NADH + H+ (R03947, EC 1.3.1.76). Catalysed by uroporphyrin-III C-methyltransferase / precorrin-2 dehydrogenase / sirohydrochlorin ferrochelatase: cysG.
Step 8: Sirohydrochlorin => Siroheme. Siroheme + 2 H+ <=> Fe2+ + Sirohydrochlorin (R02864, EC 4.99.1.4). Catalysed by uroporphyrin-III C-methyltransferase / precorrin-2 dehydrogenase / sirohydrochlorin ferrochelatase: cysG.

Reaction sequence 4:
Step 1: Uroporphyrinogen III => Precorrin 2. Reaction R03194 (cysG, unnamed protein product, hemX), as in step 6 of reaction sequence 3.
Step 2: Precorrin 2 => Sirohydrochlorin. Reaction R03947 (cysG), as in step 7 of reaction sequence 3.
Step 3: Sirohydrochlorin => Cobalt-sirohydrochlorin. Sirohydrochlorin + Cobalt ion <=> Cobalt-sirohydrochlorin + 2 H+ (R05807, EC 4.99.1.3). Catalysed by sirohydrochlorin cobaltochelatase: cbiK (plu2989).
Step 4: Cobalt-sirohydrochlorin => Cobalt-factor III. Cobalt-sirohydrochlorin + S-Adenosyl-L-methionine <=> Cobalt-factor III + S-Adenosyl-L-homocysteine (R05808, EC 2.1.1.151). Catalysed by precorrin-2/cobalt-factor-2 C20-methyltransferase: cbiL (plu2988).
Step 5: Cobalt-factor III => Cobalt-precorrin 4. S-Adenosyl-L-methionine + Cobalt-factor III + Reduced acceptor <=> S-Adenosyl-L-homocysteine + Cobalt-precorrin 4 + Acceptor (R11580, EC 2.1.1.272). Catalysed by precorrin-3B C17-methyltransferase / cobalt-factor III methyltransferase: cbiH (plu2991).
Step 6: Cobalt-precorrin 4 => Cobalt-precorrin 5A. Cobalt-precorrin 4 + S-Adenosyl-L-methionine <=> Cobalt-precorrin 5A + S-Adenosyl-L-homocysteine (R05810, EC 2.1.1.271). Catalysed by precorrin-4/cobalt-precorrin-4 C11-methyltransferase: cbiF (plu2993).
Step 7: Cobalt-precorrin 5A => Cobalt-precorrin 5B. Cobalt-precorrin 5A + H2O <=> Cobalt-precorrin 5B + Acetaldehyde (R07772, EC 3.7.1.12). Catalysed by cobalt-precorrin 5A hydrolase: cbiG (plu2992).
Step 8: Cobalt-precorrin 5B => Cobalt-precorrin 6. Cobalt-precorrin 5B + S-Adenosyl-L-methionine <=> Cobalt-precorrin 6 + S-Adenosyl-L-homocysteine (R07773, EC 2.1.1.195). Catalysed by cobalt-precorrin-5B (C1)-methyltransferase: cbiD (plu2996).
Step 9: Cobalt-precorrin 6 => Cobalt-dihydro-precorrin 6. Cobalt-precorrin 6 + NADH + H+ <=> Cobalt-dihydro-precorrin 6 + NAD+ (R05812, EC 1.3.1.106). Catalysed by precorrin-6A/cobalt-precorrin-6A reductase: cbiJ (plu2990).
Step 10: Cobalt-dihydro-precorrin 6 => Cobalt-precorrin 7. Cobalt-dihydro-precorrin 6 + S-Adenosyl-L-methionine <=> Cobalt-precorrin 7 + S-Adenosyl-L-homocysteine + CO2 (R07774, EC 2.1.1.196). Catalysed by cobalt-precorrin-6B (C15)-methyltransferase: cbiT (plu2994).
Step 11: Cobalt-precorrin 7 => Cobalt-precorrin 8. Cobalt-precorrin 7 + S-Adenosyl-L-methionine <=> Cobalt-precorrin 8 + S-Adenosyl-L-homocysteine (R07775, EC 2.1.1.289). Catalysed by cobalt-precorrin-7 (C5)-methyltransferase: cbiE (plu2995).
Step 12: Cobalt-precorrin 8 <=> Cobyrinate (R05814, EC 5.4.99.60). Catalysed by precorrin-8X/cobalt-precorrin-8 methylmutase: cbiC (plu2997).
Step 13: Cobyrinate => Cob(II)yrinate a,c diamide. Cobyrinate + 2 L-Glutamine + 2 ATP + 2 H2O <=> Cob(II)yrinate a,c diamide + 2 L-Glutamate + 2 ADP + 2 Orthophosphate (R05815, EC 6.3.5.11). Catalysed by cobyrinic acid a,c-diamide synthase: cbiA (plu2999).

Reaction sequence 5 (genes listed for only part of it):
Step 1: Uroporphyrinogen III => Precorrin 2. Reaction R03194 (cysG, unnamed protein product, hemX), as in step 6 of reaction sequence 3.
Step 2: Precorrin 2 => Precorrin 3A. S-Adenosyl-L-methionine + Precorrin 2 <=> S-Adenosyl-L-homocysteine + Precorrin 3A + H+ (R03948, EC 2.1.1.130). Catalysed by precorrin-2/cobalt-factor-2 C20-methyltransferase: cbiL.
Step 3: Precorrin 3A => Precorrin 3B. Reaction R05217. No gene is listed for this step.
Step 4: Precorrin 3B => Precorrin 4. S-Adenosyl-L-methionine + Precorrin 3B <=> S-Adenosyl-L-homocysteine + Precorrin 4 (R05180, EC 2.1.1.131). Catalysed by precorrin-3B C17-methyltransferase / cobalt-factor III methyltransferase: cbiH.
Step 5: Precorrin 4 => Precorrin 5. S-Adenosyl-L-methionine + Precorrin 4 <=> S-Adenosyl-L-homocysteine + Precorrin 5 (R05181, EC 2.1.1.133). Catalysed by precorrin-4/cobalt-precorrin-4 C11-methyltransferase: cbiF.
Step 6: Precorrin 5 => Precorrin 6X. Reaction R05219. No gene is listed for this step.
Step 7: Precorrin 6X => Precorrin 6Y. Precorrin 6Y + NADP+ <=> Precorrin 6X + NADPH + H+ (R05150, EC 1.3.1.54). Catalysed by precorrin-6A/cobalt-precorrin-6A reductase: cbiJ.
Step 8: Precorrin 6Y => Precorrin 8X. Reaction R05149. No gene is listed for this step.
Step 9: Precorrin 8X <=> Hydrogenobyrinate (R05177, EC 5.4.99.61). Catalysed by precorrin-8X/cobalt-precorrin-8 methylmutase: cbiC.
Step 10: Hydrogenobyrinate => Hydrogenobyrinate a,c diamide. Hydrogenobyrinate + 2 L-Glutamine + 2 ATP + 2 H2O <=> Hydrogenobyrinate a,c diamide + 2 Orthophosphate + 2 L-Glutamate + 2 ADP (R05224, EC 6.3.5.9). Catalysed by cobyrinic acid a,c-diamide synthase: cbiA.
Step 11: Hydrogenobyrinate a,c diamide => Cob(II)yrinate a,c diamide. Reaction R05227. No gene is listed for this step.

Further reactions:
- Coproporphyrin III => Fe-coproporphyrin III. Fe-coproporphyrin III + 2 H+ <=> Coproporphyrin III + Fe2+ (R11329, EC 4.99.1.9). Catalysed by protoporphyrin/coproporphyrin ferrochelatase: hemH.
- Cob(I)yrinate a,c diamide => Adenosyl cobyrinate a,c diamide. Cob(I)yrinate a,c diamide + ATP <=> Adenosyl cobyrinate a,c diamide + Triphosphate (R05220, EC 2.5.1.17). Catalysed by cob(I)alamin adenosyltransferase: unnamed protein product, btuR.
- Uroporphyrinogen I => Coproporphyrinogen I. Uroporphyrinogen I <=> Coproporphyrinogen I + 4 CO2 (R04972, EC 4.1.1.37). Catalysed by uroporphyrinogen decarboxylase: hemE.
- Fe2+ => Fe3+. Oxygen + 4 Fe2+ + 4 H+ <=> 4 Fe3+ + 2 H2O (R00078, EC 1.16.3.1). Catalysed by bacterioferritin: bfr (plu4728).
- Heme => Heme O. Heme + H2O + trans,trans-Farnesyl diphosphate <=> Heme O + Diphosphate (R07411, EC 2.5.1.141). Catalysed by heme o synthase: cyoE (plu3879).
- Cob(I)alamin => Cobamide coenzyme. ATP + Cob(I)alamin <=> Triphosphate + Cobamide coenzyme (R01492, EC 2.5.1.17). Catalysed by cob(I)alamin adenosyltransferase: unnamed protein product, btuR.
- L-Threonine => L-Threonine O-3-phosphate. L-Threonine + ATP <=> L-Threonine O-3-phosphate + ADP (R06531, EC 2.7.1.177). Catalysed by L-threonine kinase: unnamed protein product (plu2966).
- L-Threonine O-3-phosphate => D-1-Aminopropan-2-ol O-phosphate. L-Threonine O-3-phosphate <=> D-1-Aminopropan-2-ol O-phosphate + CO2 (R06530, EC 4.1.1.81). Catalysed by threonine-phosphate decarboxylase: cobD (plu2967).
- Cobinamide => Adenosyl cobinamide. ATP + Cobinamide <=> Triphosphate + Adenosyl cobinamide (R07268, EC 2.5.1.17). Catalysed by cob(I)alamin adenosyltransferase: unnamed protein product, btuR.

Name of this pathway: Porphyrin metabolism - Photorhabdus laumondii subsp. laumondii TTO1
KEGG pathway plu00860
Class: Metabolism > Metabolism of cofactors and vitamins

Porphyrins are a group of chemical compounds with the backbone ring structure consisting of four linked pyrrole units. Metal complexes of porphyrins, as well as those of corrinoids with the one-carbon shorter ring structure, play important biological roles. They include iron-containing heme, magnesium-containing chlorophyll, nickel-containing coenzyme F430 and cobalt-containing cobamide (such as vitamin B12 coenzyme) as shown in this map.

Modules complete in this genome:
- Heme biosynthesis, plants and bacteria, glutamate => heme (M00121)
- Cobalamin biosynthesis, cobyrinate a,c-diamide => cobalamin (M00122)
- Siroheme biosynthesis, glutamyl-tRNA => siroheme (M00846)
